# Ribosome - Helicobacter acinonychis
KEGG pathway hac03010
Organism: Helicobacter acinonychis (Prokaryotes > Bacteria > Campylobacterota > Helicobacter)
Derived from the reference map by orthology, which does not show that the pathway is active here.
Class: Genetic Information Processing > Translation

Genes:
rpsA (Hac_0457): 30S ribosomal protein S1 [K02945]
rpsB (Hac_0286): 30S ribosomal protein S2 [K02967]
rpsC (Hac_0142): 30S ribosomal protein S3 [K02982]
rpsD (Hac_0159): 30S ribosomal protein S4 [K02986]
rpsE (Hac_0152): 30S ribosomal protein S5 [K02988]
rpsF (Hac_0247): 30S ribosomal protein S6 [K02990]
rpsG (Hac_1576): 30S ribosomal protein S7 [K02992]
rpsH (Hac_0149): 30S ribosomal protein S8 [K02994]
rpsI (Hac_1522): 30S ribosomal protein S9 [K02996]
rpsJ (Hac_0135): 30S ribosomal protein S10 [K02946]
rpsK (Hac_0158): 30S ribosomal protein S11 [K02948]
rpsL (Hac_1577): 30S ribosomal protein S12 [K02950]
rpsM (Hac_0157): 30S ribosomal protein S13 [K02952]
rpsO (Hac_1144): 30S ribosomal protein S15 [K02956]
rpsP (Hac_1318): 30S ribosomal protein S16 [K02959]
rpsQ (Hac_0145): 30S ribosomal protein S17 [K02961]
rpsR (Hac_0249): 30S ribosomal protein S18 [K02963]
rpsS (Hac_0140): 30S ribosomal protein S19 [K02965]
rpsT (Hac_1528): 30S ribosomal protein S20 [K02968]
rps21 (Hac_0782): 30S ribosomal protein S21 [K02970]
rplA (Hac_1581): 50S ribosomal protein L1 [K02863]
rplB (Hac_0139): 50S ribosomal protein L2 [K02886]
rplC (Hac_0136): 50S ribosomal protein L3 [K02906]
rplD (Hac_0137): 50S ribosomal protein L4 [K02926]
rplE (Hac_0148): 50S ribosomal protein L5 [K02931]
rplF (Hac_0150): 50S ribosomal protein L6 [K02933]
rplL (Hac_1579): 50S ribosomal protein L7/L12 [K02935]
rplI (Hac_0882): 50S ribosomal protein L9 [K02939]
rplJ (Hac_1580): 50S ribosomal protein L10 [K02864]
rplK (Hac_1582): 50S ribosomal protein L11 [K02867]
rplM (Hac_1521): 50S ribosomal protein L13 [K02871]
rplN (Hac_0146): 50S ribosomal protein L14 [K02874]
rplO (Hac_0153): 50S ribosomal protein L15 [K02876]
rplP (Hac_0143): 50S ribosomal protein L16 [K02878]
rplQ (Hac_0161): 50S ribosomal protein L17 [K02879]
rplR (Hac_0151): 50S ribosomal protein L18 [K02881]
rplS (Hac_1314): 50S ribosomal protein L19 [K02884]
rpl20 (Hac_1455): 50S ribosomal protein L20 [K02887]
rplU (Hac_0557): 50S ribosomal protein L21 [K02888]
rplV (Hac_0141): 50S ribosomal protein L22 [K02890]
rplW (Hac_0138): 50S ribosomal protein L23 [K02892]
rplX (Hac_0147): 50S ribosomal protein L24 [K02895]
rplY (Hac_1756): 50S ribosomal protein L25 [K02897]
rpmA (Hac_0558): 50S ribosomal protein L27 [K02899]
rpmB (Hac_0809): 50S ribosomal protein L28 [K02902]
rpmC (Hac_0144): 50S ribosomal protein L29 [K02904]
rpmE (Hac_0874): 50S ribosomal protein L31 [K02909]
rpmF (Hac_0385): 50S ribosomal protein L32 [K02911]
rpmG (Hac_1585): 50S ribosomal protein L33 [K02913]
16S_rRNA_copy_I (Hac_0178a): 16S rRNA copy I [K01977]
16S_rRNA_copy_II (Hac_0566): 16S rRNA copy II [K01977]
23S_rRNA_copy_I (Hac_0025): 23S rRNA copy I [K01980]
23S_rRNA_copy_II (Hac_0619): 23S rRNA copy II [K01980]
5S_rRNA_copy_I (Hac_0026): 5S rRNA copy I [K01985]
5S_rRNA_copy_II (Hac_0619a): 5S rRNA copy II [K01985]
